5-phospho-alpha-D-ribose 1-diphosphate biosynthesis in Oxobacter pfennigii

Class: Metabolic intermediate biosynthesis. Proteins placed by automatic annotation (unreviewed entries).

Sub-pathway: 5-phospho-alpha-D-ribose 1-diphosphate from D-ribose 5-phosphate (route I)
Step 1 of 1: ribose-phosphate diphosphokinase (EC 2.7.6.1). Genes: prs (OXPF_35630, A0A0N8NSR9)
  D-ribose 5-phosphate + ATP = 5-phospho-alpha-D-ribose 1-diphosphate + AMP + H(+) [RHEA:15609]
